L-histidine biosynthesis in Natronococcus jeotgali DSM 18795

Class: Amino-acid biosynthesis. Proteins placed by automatic annotation (unreviewed entries).

Sub-pathway: L-histidine from 5-phospho-alpha-D-ribose 1-diphosphate
Step 1 of 9: ATP phosphoribosyltransferase (EC 2.4.2.17). Genes: hisG (C492_05005, L9XTB3)
  1-(5-phospho-beta-D-ribosyl)-ATP + diphosphate = 5-phospho-alpha-D-ribose 1-diphosphate + ATP [RHEA:18473]
Step 2 of 9: phosphoribosyl-ATP diphosphatase (EC 3.6.1.31). Genes: hisE (C492_03311, L9XV55)
  1-(5-phospho-beta-D-ribosyl)-ATP + H2O = 1-(5-phospho-beta-D-ribosyl)-5'-AMP + diphosphate + H(+) [RHEA:22828]
Step 3 of 9: phosphoribosyl-AMP cyclohydrolase (EC 3.5.4.19). Genes: hisI (C492_04870, L9XS37)
  1-(5-phospho-beta-D-ribosyl)-5'-AMP + H2O = 1-(5-phospho-beta-D-ribosyl)-5-[(5-phospho-beta-D-ribosylamino)methylideneamino]imidazole-4-carboxamide [RHEA:20049]
Step 4 of 9: 1-(5-phosphoribosyl)-5-[(5-phosphoribosylamino)methylideneamino]imidazole-4-carboxamide isomerase (EC 5.3.1.16). Genes: hisA (C492_05720, L9XS86)
  1-(5-phospho-beta-D-ribosyl)-5-[(5-phospho-beta-D-ribosylamino)methylideneamino]imidazole-4-carboxamide = 5-[(5-phospho-1-deoxy-D-ribulos-1-ylimino)methylamino]-1-(5-phospho-beta-D-ribosyl)imidazole-4-carboxamide [RHEA:15469]
Step 5 of 9: imidazole glycerol-phosphate synthase (EC 4.3.2.10). Genes: hisF (C492_17063, L9WWM7)
  5-[(5-phospho-1-deoxy-D-ribulos-1-ylimino)methylamino]-1-(5-phospho-beta-D-ribosyl)imidazole-4-carboxamide + L-glutamine = D-erythro-1-(imidazol-4-yl)glycerol 3-phosphate + 5-amino-1-(5-phospho-beta-D-ribosyl)imidazole-4-carboxamide + L-glutamate + H(+) [RHEA:24793]
Step 5 of 9: imidazole glycerol-phosphate synthase (EC 4.3.2.10); glutaminase (EC 3.5.1.2). Genes: hisH (C492_03064, L9XW24)
  5-[(5-phospho-1-deoxy-D-ribulos-1-ylimino)methylamino]-1-(5-phospho-beta-D-ribosyl)imidazole-4-carboxamide + L-glutamine = D-erythro-1-(imidazol-4-yl)glycerol 3-phosphate + 5-amino-1-(5-phospho-beta-D-ribosyl)imidazole-4-carboxamide + L-glutamate + H(+) [RHEA:24793]
  L-glutamine + H2O = L-glutamate + NH4(+) [RHEA:15889]
Step 6 of 9: imidazoleglycerol-phosphate dehydratase (EC 4.2.1.19). Genes: hisB (C492_05705, L9XRH0)
  D-erythro-1-(imidazol-4-yl)glycerol 3-phosphate = 3-(imidazol-4-yl)-2-oxopropyl phosphate + H2O [RHEA:11040]
Step 7 of 9: histidinol-phosphate transaminase (EC 2.6.1.9). Genes: hisC (C492_01513, L9XXH8)
  L-histidinol phosphate + 2-oxoglutarate = 3-(imidazol-4-yl)-2-oxopropyl phosphate + L-glutamate [RHEA:23744]
Step 8 of 9: histidinol-phosphatase (EC 3.1.3.15). Genes: C492_03696 (L9XVD3)
  L-histidinol phosphate + H2O = L-histidinol + phosphate [RHEA:14465]
Step 9 of 9: histidinol dehydrogenase (EC 1.1.1.23). Genes: hisD (C492_16758, L9WWT4)
  L-histidinol + 2 NAD(+) + H2O = L-histidine + 2 NADH + 3 H(+) [RHEA:20641]
